Fructose and mannose metabolism in Marinovum algicola DG 898
Subsystem of EMBL GEMs Marinovum algicola DG 898, a genome-scale metabolic model of Marinovum algicola DG 898. It holds 3 reactions and 4 genes.
The model file names no subsystems; reactions are grouped by the subsystem or pathway that their identifiers have in BiGG, VMH, KEGG or MetaCyc, so a group may be only a fragment of its pathway.

1. D Fructose 1 phosphate D glyceraldehyde 3 phosphate lyase, EC 4.1.2.13
   D-Fructose 1-phosphate <-> Dihydroxyacetone phosphate + D-Glyceraldehyde  (cytosol)
   Genes: WP_048535817.1

2. Mannose 1 phosphate guanylyltransferase, EC 2.7.7.13
   GTP + H+ + D-Mannose 1-phosphate -> GDP-D-mannose + Diphosphate  (cytosol)
   Genes: WP_048533493.1

3. D sorbitol dehydrogenase  D fructose producing, EC 1.1.1.15
   NAD+ + D-Sorbitol -> D-Fructose + H+ + NADH  (cytosol)
   Genes: WP_048533674.1 or WP_048535316.1

Genes: WP_048535817.1, WP_048533493.1, WP_048533674.1, WP_048535316.1